Organism: Pseudomonas frederiksbergensis. Proteins placed by automatic annotation (unreviewed entries).

Member: preQ1 synthase (EC 1.7.1.13). Genes: queF (BLL42_04255, A0A1J0EFS9), queF (BK666_19625, A0A423JZ86)
  7-aminomethyl-7-carbaguanine + 2 NADP(+) = 7-cyano-7-carbaguanine + 2 NADPH + 3 H(+) [RHEA:13409]
Member: tRNA-guanosine(34) preQ1 transglycosylase (EC 2.4.2.29). Genes: tgt (BLL42_18860, A0A1J0EPB8), tgt (BK666_09145, A0A423K9L6)
  7-aminomethyl-7-carbaguanine + guanosine(34) in tRNA = 7-aminomethyl-7-carbaguanosine(34) in tRNA + guanine [RHEA:24104]
Member: S-adenosylmethionine:tRNA ribosyltransferase-isomerase (EC 2.4.99.17). Genes: queA (BLL42_18855, A0A1J0EP22), queA (BK666_09140, A0A423K9M7)
  7-aminomethyl-7-carbaguanosine(34) in tRNA + S-adenosyl-L-methionine = epoxyqueuosine(34) in tRNA + adenine + L-methionine + 2 H(+) [RHEA:32155]
Member: epoxyqueuosine reductase (EC 1.17.99.6). Genes: queG (BLL42_11070, A0A1J0EK41), queG (BK666_15660, A0A423K1Q8)
  epoxyqueuosine(34) in tRNA + AH2 = queuosine(34) in tRNA + A + H2O [RHEA:32159]

Pathway: tRNA-queuosine biosynthesis (trna modification) in Pseudomonas frederiksbergensis.
